Organism: Eucalyptus grandis
Source: MapMan bin assignment (PLAZA 5.0)

Genes assigned to this bin (2):
- LOC104441986 (tobamovirus multiplication protein 2A)
- LOC104443575 (tobamovirus multiplication protein 2A)

MapMan bin: External stimuli response > virus > tobamovirus multiplication > replication host factor (TOM2A)
Identifier: 26.11.2.2
Parent bin: External stimuli response > virus > tobamovirus multiplication
